7,8-dihydroneopterin triphosphate biosynthesis in Pleomorphomonas carboxyditropha

Class: Cofactor biosynthesis. Proteins placed by automatic annotation (unreviewed entries).

Sub-pathway: 7,8-dihydroneopterin triphosphate from GTP
Step 1 of 1: GTP cyclohydrolase I (EC 3.5.4.16). Genes: folE (CJ014_02760, A0A2G9X236)
  GTP + H2O = 7,8-dihydroneopterin 3'-triphosphate + formate + H(+) [RHEA:17473]
